Organism: Physcomitrium patens
Source: MapMan bin assignment (PLAZA 5.0)

Genes assigned to this bin (1):
- LOC112290358 (negative regulator of systemic acquired resistance SNI1)

MapMan bin: DNA damage response > homologous recombination repair (HR) > Smc5-Smc6 complex > NSE5-NSE6 subcomplex > component NSE6/SNI1
Identifier: 14.3.6.3.2
Parent bin: DNA damage response > homologous recombination repair (HR) > Smc5-Smc6 complex > NSE5-NSE6 subcomplex
